MapMan bin: Vesicle trafficking > post-Golgi trafficking > vesicle tethering > Golgin-mediated tethering > golgin (GC1)
Species: Cucumis sativus L.
Database: MapMan bin assignment (PLAZA 5.0)
Identifier: 22.3.4.10.3
Parent bin: Vesicle trafficking > post-Golgi trafficking > vesicle tethering > Golgin-mediated tethering

Genes assigned to this bin (1):
- CsaV3_2G001970
